L-kynurenine degradation in Haloferax marinisediminis

Class: Amino-acid degradation. Proteins placed by automatic annotation (unreviewed entries).

Sub-pathway: L-alanine and anthranilate from L-kynurenine
Step 1 of 1: kynureninase (EC 3.7.1.3). Genes: kynU (GJR98_07285, A0A6G1Z1Y2)
  L-kynurenine + H2O = anthranilate + L-alanine + H(+) [RHEA:16813]
  3-hydroxy-L-kynurenine + H2O = 3-hydroxyanthranilate + L-alanine + H(+) [RHEA:25143]
